Organism: Zoysia pacifica
Source: PlantRegMap (part 1 of 6)
Method: promoter motif matches that lie in conserved elements or pass the FunTFBS conservation filter

Targets with a functional binding site (FunTFBS) (553):
Zpz_sc00001.1.g00410.1.am.mkhc, Zpz_sc00001.1.g00490.1.sm.mkhc, Zpz_sc00001.1.g00670.1.sm.mkhc, Zpz_sc00001.1.g01160.1.sm.mkhc, Zpz_sc00001.1.g01780.1.sm.mkhc, Zpz_sc00001.1.g02810.1.sm.mk, Zpz_sc00002.1.g01380.1.am.mk, Zpz_sc00002.1.g01390.1.am.mk, Zpz_sc00004.1.g00540.1.am.mk, Zpz_sc00004.1.g00710.1.am.mk, Zpz_sc00004.1.g01100.1.sm.mkhc, Zpz_sc00004.1.g01790.1.sm.mkhc, Zpz_sc00005.1.g00250.1.am.mkhc, Zpz_sc00006.1.g00600.1.am.mk, Zpz_sc00007.1.g00040.1.am.mkhc, Zpz_sc00007.1.g00650.1.am.mk, Zpz_sc00007.1.g01830.1.am.mk, Zpz_sc00010.1.g00020.1.am.mkhc, Zpz_sc00011.1.g00290.1.sm.mkhc, Zpz_sc00011.1.g00710.1.am.mk, Zpz_sc00012.1.g00690.1.am.mk, Zpz_sc00013.1.g00260.1.am.mk, Zpz_sc00013.1.g00270.1.am.mkhc, Zpz_sc00013.1.g01170.1.am.mk, Zpz_sc00015.1.g00700.1.am.mk,
Zpz_sc00015.1.g00710.1.am.mkhc, Zpz_sc00016.1.g00870.1.sm.mkhc, Zpz_sc00017.1.g00540.1.am.mk, Zpz_sc00018.1.g00360.1.sm.mkhc, Zpz_sc00019.1.g00130.1.sm.mk, Zpz_sc00022.1.g00910.1.sm.mkhc, Zpz_sc00024.1.g00040.1.am.mk, Zpz_sc00024.1.g00050.1.am.mk, Zpz_sc00027.1.g00810.1.sm.mk, Zpz_sc00029.1.g00620.1.sm.mkhc, Zpz_sc00031.1.g00260.1.am.mk, Zpz_sc00031.1.g01010.1.am.mk, Zpz_sc00032.1.g00830.1.am.mk, Zpz_sc00033.1.g00800.1.am.mkhc, Zpz_sc00034.1.g00620.1.sm.mk, Zpz_sc00035.1.g00240.1.am.mk, Zpz_sc00035.1.g00570.1.am.mk, Zpz_sc00036.1.g00030.1.sm.mkhc, Zpz_sc00036.1.g01020.1.sm.mkhc, Zpz_sc00037.1.g00190.1.sm.mkhc, Zpz_sc00037.1.g00200.1.am.mk, Zpz_sc00041.1.g00160.1.sm.mkhc, Zpz_sc00042.1.g00300.1.sm.mkhc, Zpz_sc00046.1.g00440.1.am.mkhc, Zpz_sc00047.1.g00630.1.am.mk,
Zpz_sc00047.1.g00640.1.sm.mkhc, Zpz_sc00050.1.g00960.1.am.mk, Zpz_sc00050.1.g00970.1.sm.mkhc, Zpz_sc00055.1.g00180.1.sm.mk, Zpz_sc00057.1.g00040.1.sm.mkhc, Zpz_sc00060.1.g00220.1.am.mk, Zpz_sc00060.1.g00480.1.sm.mkhc, Zpz_sc00062.1.g00190.1.sm.mk, Zpz_sc00062.1.g00520.1.sm.mkhc, Zpz_sc00064.1.g00390.1.am.mkhc, Zpz_sc00065.1.g00350.1.sm.mkhc, Zpz_sc00065.1.g00360.1.sm.mk, Zpz_sc00069.1.g00730.1.am.mk, Zpz_sc00073.1.g00310.1.am.mk, Zpz_sc00074.1.g00690.1.sm.mk, Zpz_sc00074.1.g00700.1.am.mk, Zpz_sc00077.1.g00170.1.sm.mk, Zpz_sc00080.1.g00260.1.am.mk, Zpz_sc00080.1.g00270.1.sm.mk, Zpz_sc00084.1.g00510.1.sm.mkhc, Zpz_sc00088.1.g00550.1.sm.mkhc, Zpz_sc00091.1.g00110.1.sm.mkhc, Zpz_sc00097.1.g00740.1.sm.mkhc, Zpz_sc00099.1.g00280.1.sm.mkhc, Zpz_sc00103.1.g00450.1.sm.mkhc,
Zpz_sc00103.1.g00540.1.am.mkhc, Zpz_sc00105.1.g00060.1.sm.mk, Zpz_sc00109.1.g00260.1.sm.mkhc, Zpz_sc00110.1.g00280.1.am.mkhc, Zpz_sc00117.1.g00400.1.sm.mk, Zpz_sc00124.1.g00130.1.am.mk, Zpz_sc00130.1.g00270.1.sm.mkhc, Zpz_sc00140.1.g00220.1.sm.mkhc, Zpz_sc00146.1.g00250.1.am.mk, Zpz_sc00146.1.g00410.1.sm.mkhc, Zpz_sc00146.1.g00560.1.sm.mk, Zpz_sc00152.1.g00220.1.sm.mkhc, Zpz_sc00155.1.g00570.1.sm.mk, Zpz_sc00164.1.g00240.1.am.mkhc, Zpz_sc00164.1.g00250.1.sm.mk, Zpz_sc00164.1.g00260.1.sm.mkhc, Zpz_sc00173.1.g00100.1.am.mk, Zpz_sc00180.1.g00250.1.sm.mkhc, Zpz_sc00180.1.g00470.1.sm.mk, Zpz_sc00185.1.g00070.1.am.mkhc, Zpz_sc00187.1.g00390.1.sm.mkhc, Zpz_sc00187.1.g00400.1.am.mk, Zpz_sc00187.1.g00690.1.sm.mk, Zpz_sc00188.1.g00280.1.sm.mk, Zpz_sc00188.1.g00420.1.am.mk,
Zpz_sc00192.1.g00160.1.am.mk, Zpz_sc00192.1.g00190.1.sm.mk, Zpz_sc00194.1.g00070.1.sm.mk, Zpz_sc00209.1.g00060.1.sm.mkhc, Zpz_sc00219.1.g00240.1.am.mk, Zpz_sc00220.1.g00350.1.sm.mkhc, Zpz_sc00223.1.g00110.1.sm.mkhc, Zpz_sc00226.1.g00140.1.sm.mk, Zpz_sc00226.1.g00170.1.sm.mk, Zpz_sc00234.1.g00200.1.sm.mkhc, Zpz_sc00235.1.g00290.1.sm.mk, Zpz_sc00237.1.g00550.1.am.mk, Zpz_sc00238.1.g00140.1.sm.mkhc, Zpz_sc00238.1.g00550.1.sm.mk, Zpz_sc00241.1.g00340.1.am.mk, Zpz_sc00241.1.g00380.1.am.mk, Zpz_sc00242.1.g00350.1.sm.mk, Zpz_sc00243.1.g00040.1.sm.mk, Zpz_sc00246.1.g00340.1.sm.mkhc, Zpz_sc00251.1.g00180.1.sm.mkhc, Zpz_sc00253.1.g00220.1.am.mk, Zpz_sc00253.1.g00390.1.sm.mkhc, Zpz_sc00258.1.g00470.1.sm.mk, Zpz_sc00261.1.g00570.1.sm.mkhc, Zpz_sc00264.1.g00370.1.sm.mkhc,
Zpz_sc00268.1.g00420.1.sm.mkhc, Zpz_sc00270.1.g00010.1.sm.mkhc, Zpz_sc00275.1.g00110.1.sm.mkhc, Zpz_sc00278.1.g00170.1.am.mkhc, Zpz_sc00278.1.g00180.1.am.mk, Zpz_sc00279.1.g00590.1.sm.mk, Zpz_sc00281.1.g00240.1.am.mk, Zpz_sc00281.1.g00250.1.am.mk, Zpz_sc00281.1.g00290.1.am.mk, Zpz_sc00289.1.g00040.1.sm.mkhc, Zpz_sc00289.1.g00050.1.sm.mk, Zpz_sc00292.1.g00350.1.sm.mk, Zpz_sc00300.1.g00040.1.sm.mk, Zpz_sc00301.1.g00070.1.sm.mkhc, Zpz_sc00309.1.g00300.1.sm.mk, Zpz_sc00313.1.g00160.1.sm.mkhc, Zpz_sc00313.1.g00250.1.sm.mkhc, Zpz_sc00315.1.g00310.1.am.mk, Zpz_sc00318.1.g00330.1.am.mkhc, Zpz_sc00319.1.g00070.1.am.mk, Zpz_sc00321.1.g00010.1.sm.mkhc, Zpz_sc00332.1.g00010.1.sm.mkhc, Zpz_sc00337.1.g00080.1.am.mk, Zpz_sc00337.1.g00140.1.sm.mk, Zpz_sc00339.1.g00270.1.sm.mkhc,
Zpz_sc00363.1.g00400.1.am.mkhc, Zpz_sc00370.1.g00150.1.am.mk, Zpz_sc00371.1.g00190.1.sm.mk, Zpz_sc00372.1.g00010.1.am.mk, Zpz_sc00372.1.g00020.1.am.mkhc, Zpz_sc00374.1.g00060.1.sm.mkhc, Zpz_sc00374.1.g00280.1.sm.mkhc, Zpz_sc00375.1.g00020.1.sm.mkhc, Zpz_sc00375.1.g00030.1.am.mk, Zpz_sc00381.1.g00330.1.sm.mk, Zpz_sc00382.1.g00050.1.sm.mkhc, Zpz_sc00382.1.g00060.1.sm.mk, Zpz_sc00382.1.g00070.1.sm.mkhc, Zpz_sc00389.1.g00210.1.am.mk, Zpz_sc00393.1.g00170.1.sm.mkhc, Zpz_sc00393.1.g00320.1.am.mk, Zpz_sc00394.1.g00150.1.sm.mkhc, Zpz_sc00395.1.g00460.1.sm.mk, Zpz_sc00403.1.g00140.1.sm.mkhc, Zpz_sc00407.1.g00070.1.am.mk, Zpz_sc00410.1.g00270.1.am.mk, Zpz_sc00412.1.g00050.1.am.mk, Zpz_sc00413.1.g00130.1.am.mk, Zpz_sc00414.1.g00060.1.sm.mk, Zpz_sc00416.1.g00110.1.sm.mk,
Zpz_sc00416.1.g00120.1.am.mk, Zpz_sc00418.1.g00160.1.sm.mkhc, Zpz_sc00425.1.g00170.1.sm.mk, Zpz_sc00425.1.g00180.1.sm.mk, Zpz_sc00426.1.g00330.1.sm.mk, Zpz_sc00428.1.g00050.1.sm.mkhc, Zpz_sc00433.1.g00130.1.sm.mkhc, Zpz_sc00438.1.g00280.1.sm.mk, Zpz_sc00449.1.g00140.1.sm.mk, Zpz_sc00460.1.g00250.1.am.mk, Zpz_sc00462.1.g00040.1.am.mkhc, Zpz_sc00462.1.g00100.1.sm.mkhc, Zpz_sc00472.1.g00180.1.sm.mkhc, Zpz_sc00480.1.g00260.1.sm.mkhc, Zpz_sc00486.1.g00300.1.am.mk, Zpz_sc00487.1.g00070.1.am.mk, Zpz_sc00497.1.g00230.1.sm.mkhc, Zpz_sc00498.1.g00030.1.am.mk, Zpz_sc00505.1.g00100.1.am.mk, Zpz_sc00505.1.g00110.1.am.mk, Zpz_sc00509.1.g00120.1.am.mk, Zpz_sc00510.1.g00110.1.am.mkhc, Zpz_sc00511.1.g00330.1.es.mkhc, Zpz_sc00515.1.g00150.1.am.mk, Zpz_sc00521.1.g00130.1.sm.mk,
Zpz_sc00521.1.g00140.1.sm.mk, Zpz_sc00527.1.g00320.1.sm.mk, Zpz_sc00528.1.g00020.1.am.mk, Zpz_sc00530.1.g00030.1.am.mk, Zpz_sc00530.1.g00040.1.am.mk, Zpz_sc00531.1.g00040.1.am.mk, Zpz_sc00539.1.g00290.1.am.mk, Zpz_sc00543.1.g00050.1.sm.mkhc, Zpz_sc00544.1.g00100.1.sm.mkhc, Zpz_sc00555.1.g00200.1.sm.mkhc, Zpz_sc00559.1.g00180.1.sm.mkhc, Zpz_sc00559.1.g00190.1.sm.mkhc, Zpz_sc00560.1.g00080.1.sm.mkhc, Zpz_sc00560.1.g00090.1.sm.mk, Zpz_sc00563.1.g00300.1.sm.mkhc, Zpz_sc00576.1.g00060.1.sm.mkhc, Zpz_sc00576.1.g00200.1.sm.mk, Zpz_sc00578.1.g00060.1.sm.mkhc, Zpz_sc00579.1.g00130.1.sm.mkhc, Zpz_sc00579.1.g00300.1.am.mk, Zpz_sc00580.1.g00160.1.am.mkhc, Zpz_sc00586.1.g00070.1.sm.mkhc, Zpz_sc00590.1.g00160.1.am.mkhc, Zpz_sc00591.1.g00210.1.sm.mkhc, Zpz_sc00591.1.g00220.1.am.mkhc,
Zpz_sc00593.1.g00110.1.am.mk, Zpz_sc00613.1.g00060.1.am.mk, Zpz_sc00614.1.g00080.1.am.mk, Zpz_sc00614.1.g00100.1.am.mk, Zpz_sc00615.1.g00110.1.sm.mk, Zpz_sc00627.1.g00260.1.sm.mkhc, Zpz_sc00628.1.g00160.1.sm.mk, Zpz_sc00628.1.g00360.1.sm.mk, Zpz_sc00638.1.g00130.1.am.mk, Zpz_sc00645.1.g00340.1.am.mk, Zpz_sc00646.1.g00150.1.sm.mkhc, Zpz_sc00649.1.g00130.1.sm.mkhc, Zpz_sc00650.1.g00030.1.sm.mk, Zpz_sc00650.1.g00100.1.sm.mk, Zpz_sc00650.1.g00110.1.sm.mkhc, Zpz_sc00652.1.g00320.1.am.mkhc, Zpz_sc00654.1.g00140.1.sm.mk, Zpz_sc00654.1.g00150.1.am.mk, Zpz_sc00660.1.g00140.1.sm.mk, Zpz_sc00665.1.g00210.1.am.mk, Zpz_sc00667.1.g00070.1.am.mk, Zpz_sc00667.1.g00080.1.am.mk, Zpz_sc00687.1.g00150.1.sm.mkhc, Zpz_sc00689.1.g00100.1.sm.mk, Zpz_sc00695.1.g00220.1.sm.mkhc,
Zpz_sc00697.1.g00290.1.sm.mkhc, Zpz_sc00706.1.g00160.1.sm.mk, Zpz_sc00707.1.g00240.1.am.mk, Zpz_sc00712.1.g00090.1.sm.mk, Zpz_sc00712.1.g00100.1.es.mkhc, Zpz_sc00716.1.g00050.1.sm.mkhc, Zpz_sc00718.1.g00060.1.sm.mkhc, Zpz_sc00721.1.g00120.1.sm.mkhc, Zpz_sc00721.1.g00160.1.sm.mk, Zpz_sc00740.1.g00200.1.sm.mk, Zpz_sc00745.1.g00230.1.sm.mkhc, Zpz_sc00759.1.g00130.1.sm.mkhc, Zpz_sc00761.1.g00160.1.sm.mkhc, Zpz_sc00763.1.g00190.1.sm.mk, Zpz_sc00768.1.g00060.1.am.mk, Zpz_sc00772.1.g00210.1.sm.mkhc, Zpz_sc00774.1.g00160.1.sm.mkhc, Zpz_sc00794.1.g00060.1.sm.mkhc, Zpz_sc00802.1.g00220.1.am.mk, Zpz_sc00803.1.g00170.1.am.mk, Zpz_sc00804.1.g00040.1.sm.mkhc, Zpz_sc00817.1.g00230.1.sm.mkhc, Zpz_sc00817.1.g00240.1.am.mk, Zpz_sc00823.1.g00150.1.sm.mk, Zpz_sc00829.1.g00240.1.sm.mkhc,
Zpz_sc00838.1.g00060.1.sm.mkhc, Zpz_sc00838.1.g00320.1.sm.mkhc, Zpz_sc00841.1.g00020.1.sm.mkhc, Zpz_sc00842.1.g00010.1.am.mkhc, Zpz_sc00845.1.g00290.1.sm.mk, Zpz_sc00846.1.g00020.1.sm.mk, Zpz_sc00848.1.g00010.1.sm.mk, Zpz_sc00858.1.g00180.1.am.mkhc, Zpz_sc00861.1.g00190.1.sm.mk, Zpz_sc00867.1.g00020.1.sm.mk, Zpz_sc00868.1.g00250.1.sm.mkhc, Zpz_sc00881.1.g00090.1.sm.mk, Zpz_sc00883.1.g00120.1.sm.mk, Zpz_sc00899.1.g00090.1.sm.mkhc, Zpz_sc00899.1.g00180.1.am.mk, Zpz_sc00911.1.g00040.1.am.mk, Zpz_sc00911.1.g00060.1.sm.mkhc, Zpz_sc00917.1.g00080.1.am.mk, Zpz_sc00919.1.g00170.1.am.mk, Zpz_sc00919.1.g00220.1.am.mk, Zpz_sc00919.1.g00230.1.am.mkhc, Zpz_sc00928.1.g00200.1.am.mk, Zpz_sc00944.1.g00050.1.sm.mk, Zpz_sc00951.1.g00050.1.sm.mkhc, Zpz_sc00965.1.g00090.1.sm.mkhc,
Zpz_sc00986.1.g00210.1.sm.mkhc, Zpz_sc00991.1.g00110.1.am.mk, Zpz_sc00991.1.g00140.1.sm.mkhc, Zpz_sc01003.1.g00180.1.am.mk, Zpz_sc01003.1.g00190.1.sm.mk, Zpz_sc01007.1.g00050.1.sm.mkhc, Zpz_sc01028.1.g00020.1.sm.mkhc, Zpz_sc01046.1.g00070.1.am.mk, Zpz_sc01047.1.g00130.1.sm.mkhc, Zpz_sc01062.1.g00050.1.sm.mkhc, Zpz_sc01067.1.g00100.1.sm.mk, Zpz_sc01080.1.g00240.1.am.mkhc, Zpz_sc01088.1.g00130.1.sm.mkhc, Zpz_sc01089.1.g00170.1.sm.mk, Zpz_sc01092.1.g00170.1.am.mk, Zpz_sc01095.1.g00180.1.am.mk, Zpz_sc01121.1.g00040.1.am.mk, Zpz_sc01121.1.g00170.1.am.mk, Zpz_sc01129.1.g00140.1.am.mk, Zpz_sc01140.1.g00020.1.sm.mk, Zpz_sc01147.1.g00180.1.am.mk, Zpz_sc01148.1.g00020.1.am.mk, Zpz_sc01161.1.g00100.1.sm.mk, Zpz_sc01167.1.g00080.1.sm.mkhc, Zpz_sc01202.1.g00150.1.am.mk,
Zpz_sc01212.1.g00010.1.sm.mkhc, Zpz_sc01218.1.g00230.1.sm.mk, Zpz_sc01221.1.g00010.1.sm.mk, Zpz_sc01221.1.g00020.1.sm.mk, Zpz_sc01221.1.g00100.1.sm.mkhc, Zpz_sc01225.1.g00140.1.sm.mkhc, Zpz_sc01229.1.g00200.1.am.mk, Zpz_sc01240.1.g00130.1.sm.mk, Zpz_sc01243.1.g00040.1.am.mk, Zpz_sc01250.1.g00060.1.sm.mk, Zpz_sc01250.1.g00090.1.sm.mkhc, Zpz_sc01258.1.g00170.1.sm.mkhc, Zpz_sc01283.1.g00100.1.am.mk, Zpz_sc01286.1.g00080.1.sm.mkhc, Zpz_sc01289.1.g00080.1.am.mk, Zpz_sc01294.1.g00050.1.sm.mk, Zpz_sc01314.1.g00010.1.am.mk, Zpz_sc01314.1.g00020.1.am.mk, Zpz_sc01318.1.g00130.1.sm.mk, Zpz_sc01333.1.g00110.1.sm.mkhc, Zpz_sc01346.1.g00130.1.sm.mk, Zpz_sc01346.1.g00140.1.am.mk, Zpz_sc01360.1.g00120.1.am.mk, Zpz_sc01360.1.g00130.1.am.mk, Zpz_sc01389.1.g00060.1.sm.mk,
Zpz_sc01392.1.g00020.1.sm.mkhc, Zpz_sc01416.1.g00090.1.sm.mkhc, Zpz_sc01416.1.g00110.1.am.mk, Zpz_sc01417.1.g00040.1.am.mk, Zpz_sc01440.1.g00030.1.sm.mk, Zpz_sc01442.1.g00050.1.sm.mkhc, Zpz_sc01442.1.g00070.1.sm.mkhc, Zpz_sc01446.1.g00100.1.sm.mkhc, Zpz_sc01457.1.g00070.1.am.mk, Zpz_sc01483.1.g00160.1.sm.mkhc, Zpz_sc01503.1.g00050.1.am.mk, Zpz_sc01518.1.g00050.1.sm.mkhc, Zpz_sc01525.1.g00100.1.sm.mkhc, Zpz_sc01527.1.g00110.1.sm.mkhc, Zpz_sc01534.1.g00050.1.sm.mk, Zpz_sc01534.1.g00060.1.am.mk, Zpz_sc01547.1.g00140.1.sm.mk, Zpz_sc01556.1.g00160.1.sm.mkhc, Zpz_sc01559.1.g00170.1.sm.mkhc, Zpz_sc01561.1.g00060.1.am.mkhc, Zpz_sc01602.1.g00200.1.am.mk, Zpz_sc01605.1.g00010.1.am.mk, Zpz_sc01607.1.g00140.1.sm.mkhc, Zpz_sc01611.1.g00120.1.am.mk, Zpz_sc01611.1.g00130.1.sm.mk,
Zpz_sc01633.1.g00040.1.am.mk, Zpz_sc01635.1.g00090.1.am.mkhc, Zpz_sc01649.1.g00070.1.am.mk, Zpz_sc01675.1.g00010.1.am.mk, Zpz_sc01676.1.g00110.1.am.mk, Zpz_sc01681.1.g00130.1.sm.mkhc, Zpz_sc01689.1.g00020.1.am.mk, Zpz_sc01696.1.g00130.1.sm.mk, Zpz_sc01696.1.g00140.1.am.mk, Zpz_sc01697.1.g00180.1.sm.mkhc, Zpz_sc01705.1.g00030.1.sm.mk, Zpz_sc01711.1.g00010.1.sm.mkhc, Zpz_sc01713.1.g00030.1.am.mk, Zpz_sc01727.1.g00180.1.sm.mk, Zpz_sc01749.1.g00050.1.sm.mk, Zpz_sc01752.1.g00010.1.sm.mk, Zpz_sc01762.1.g00010.1.am.mk, Zpz_sc01762.1.g00020.1.am.mk, Zpz_sc01779.1.g00140.1.sm.mkhc, Zpz_sc01792.1.g00050.1.sm.mk, Zpz_sc01795.1.g00020.1.sm.mk, Zpz_sc01801.1.g00040.1.sm.mkhc, Zpz_sc01809.1.g00150.1.sm.mk, Zpz_sc01827.1.g00120.1.sm.mk, Zpz_sc01865.1.g00020.1.am.mk,
Zpz_sc01870.1.g00130.1.am.mk, Zpz_sc01871.1.g00050.1.sm.mkhc, Zpz_sc01879.1.g00150.1.sm.mk, Zpz_sc01882.1.g00050.1.am.mkhc, Zpz_sc01899.1.g00010.1.am.mk, Zpz_sc01901.1.g00170.1.sm.mkhc, Zpz_sc01913.1.g00110.1.sm.mkhc, Zpz_sc01913.1.g00120.1.am.mk, Zpz_sc01927.1.g00010.1.am.mk, Zpz_sc01928.1.g00090.1.am.mk, Zpz_sc01938.1.g00090.1.am.mkhc, Zpz_sc01947.1.g00060.1.sm.mkhc, Zpz_sc01948.1.g00120.1.am.mk, Zpz_sc01948.1.g00130.1.am.mkhc, Zpz_sc01952.1.g00140.1.am.mk, Zpz_sc01957.1.g00100.1.sm.mkhc, Zpz_sc02013.1.g00160.1.am.mkhc, Zpz_sc02038.1.g00010.1.am.mk, Zpz_sc02054.1.g00040.1.am.mkhc, Zpz_sc02061.1.g00020.1.am.mkhc, Zpz_sc02061.1.g00030.1.am.mk, Zpz_sc02069.1.g00140.1.am.mkhc, Zpz_sc02091.1.g00010.1.sm.mkhc, Zpz_sc02091.1.g00020.1.am.mk, Zpz_sc02094.1.g00020.1.sm.mkhc,
Zpz_sc02108.1.g00030.1.am.mk, Zpz_sc02116.1.g00080.1.sm.mkhc, Zpz_sc02126.1.g00050.1.sm.mkhc, Zpz_sc02133.1.g00140.1.am.mkhc, Zpz_sc02137.1.g00040.1.sm.mkhc, Zpz_sc02146.1.g00020.1.sm.mkhc, Zpz_sc02155.1.g00020.1.sm.mkhc, Zpz_sc02168.1.g00010.1.am.mk, Zpz_sc02168.1.g00020.1.am.mk, Zpz_sc02202.1.g00040.1.sm.mkhc, Zpz_sc02220.1.g00050.1.am.mkhc, Zpz_sc02220.1.g00060.1.am.mkhc, Zpz_sc02227.1.g00020.1.sm.mkhc, Zpz_sc02227.1.g00030.1.sm.mkhc, Zpz_sc02241.1.g00040.1.sm.mk, Zpz_sc02278.1.g00080.1.am.mk, Zpz_sc02296.1.g00040.1.am.mk, Zpz_sc02317.1.g00030.1.sm.mk, Zpz_sc02317.1.g00040.1.am.mk, Zpz_sc02324.1.g00110.1.am.mkhc, Zpz_sc02325.1.g00070.1.am.mk, Zpz_sc02333.1.g00040.1.sm.mkhc, Zpz_sc02359.1.g00040.1.sm.mk, Zpz_sc02361.1.g00080.1.sm.mk, Zpz_sc02361.1.g00120.1.sm.mk,
Zpz_sc02371.1.g00120.1.sm.mkhc, Zpz_sc02377.1.g00080.1.am.mk, Zpz_sc02429.1.g00050.1.am.mk, Zpz_sc02438.1.g00020.1.sm.mk, Zpz_sc02453.1.g00060.1.sm.mk, Zpz_sc02463.1.g00040.1.sm.mk, Zpz_sc02464.1.g00060.1.sm.mk, Zpz_sc02473.1.g00040.1.sm.mkhc, Zpz_sc02499.1.g00050.1.am.mk, Zpz_sc02508.1.g00050.1.sm.mkhc, Zpz_sc02513.1.g00090.1.sm.mkhc, Zpz_sc02529.1.g00040.1.sm.mk, Zpz_sc02561.1.g00050.1.sm.mk, Zpz_sc02561.1.g00070.1.sm.mkhc, Zpz_sc02563.1.g00040.1.sm.mkhc, Zpz_sc02563.1.g00110.1.am.mk, Zpz_sc02563.1.g00120.1.am.mk, Zpz_sc02573.1.g00010.1.am.mk, Zpz_sc02611.1.g00010.1.am.mk, Zpz_sc02620.1.g00030.1.sm.mkhc, Zpz_sc02657.1.g00040.1.sm.mk, Zpz_sc02670.1.g00040.1.sm.mkhc, Zpz_sc02681.1.g00070.1.sm.mkhc, Zpz_sc02690.1.g00100.1.sm.mkhc, Zpz_sc02705.1.g00080.1.sm.mkhc,
Zpz_sc02724.1.g00060.1.sm.mkhc, Zpz_sc02743.1.g00060.1.sm.mk, Zpz_sc02765.1.g00070.1.sm.mkhc, Zpz_sc02769.1.g00020.1.sm.mk, Zpz_sc02770.1.g00100.1.am.mk, Zpz_sc02822.1.g00020.1.sm.mk, Zpz_sc02829.1.g00050.1.am.mk, Zpz_sc02852.1.g00010.1.sm.mkhc, Zpz_sc02865.1.g00080.1.sm.mkhc, Zpz_sc02905.1.g00040.1.sm.mk, Zpz_sc02916.1.g00020.1.am.mk, Zpz_sc02941.1.g00040.1.sm.mkhc, Zpz_sc02966.1.g00030.1.es.mkhc, Zpz_sc03030.1.g00050.1.sm.mkhc, Zpz_sc03052.1.g00030.1.sm.mkhc, Zpz_sc03057.1.g00020.1.sm.mkhc, Zpz_sc03074.1.g00090.1.sm.mkhc, Zpz_sc03080.1.g00100.1.am.mk, Zpz_sc03117.1.g00010.1.sm.mk, Zpz_sc03118.1.g00060.1.sm.mk, Zpz_sc03118.1.g00070.1.sm.mk, Zpz_sc03151.1.g00020.1.sm.mkhc, Zpz_sc03155.1.g00020.1.sm.mk, Zpz_sc03196.1.g00050.1.sm.mkhc, Zpz_sc03229.1.g00080.1.am.mkhc,
Zpz_sc03229.1.g00090.1.sm.mk, Zpz_sc03243.1.g00030.1.am.mkhc, Zpz_sc03269.1.g00040.1.am.mk, Zpz_sc03269.1.g00060.1.sm.mk, Zpz_sc03273.1.g00050.1.sm.mkhc, Zpz_sc03315.1.g00070.1.am.mk, Zpz_sc03448.1.g00020.1.sm.mkhc, Zpz_sc03500.1.g00030.1.sm.mkhc, Zpz_sc03509.1.g00040.1.am.mk, Zpz_sc03546.1.g00010.1.sm.mkhc, Zpz_sc03555.1.g00080.1.sm.mk, Zpz_sc03570.1.g00010.1.sm.mkhc, Zpz_sc03593.1.g00020.1.sm.mk, Zpz_sc03628.1.g00040.1.am.mk, Zpz_sc03644.1.g00020.1.sm.mk, Zpz_sc03644.1.g00030.1.am.mk, Zpz_sc03649.1.g00030.1.am.mk, Zpz_sc03678.1.g00050.1.sm.mkhc, Zpz_sc03723.1.g00040.1.sm.mk, Zpz_sc03769.1.g00050.1.sm.mk, Zpz_sc03775.1.g00030.1.am.mk, Zpz_sc03779.1.g00040.1.sm.mkhc, Zpz_sc03852.1.g00050.1.am.mk, Zpz_sc03867.1.g00040.1.sm.mkhc, Zpz_sc03884.1.g00040.1.sm.mk,
Zpz_sc03885.1.g00010.1.sm.mkhc, Zpz_sc03906.1.g00010.1.sm.mk, Zpz_sc03913.1.g00010.1.sm.mk, Zpz_sc03955.1.g00010.1.am.mk, Zpz_sc03995.1.g00050.1.sm.mk, Zpz_sc03998.1.g00050.1.am.mk, Zpz_sc04016.1.g00050.1.sm.mkhc, Zpz_sc04068.1.g00030.1.sm.mk, Zpz_sc04074.1.g00060.1.am.mk, Zpz_sc04074.1.g00070.1.am.mk, Zpz_sc04110.1.g00040.1.am.mkhc, Zpz_sc04138.1.g00040.1.sm.mkhc, Zpz_sc04224.1.g00030.1.sm.mk, Zpz_sc04315.1.g00010.1.sm.mkhc, Zpz_sc04394.1.g00010.1.sm.mkhc, Zpz_sc04408.1.g00030.1.sm.mkhc, Zpz_sc04503.1.g00010.1.am.mk, Zpz_sc04530.1.g00020.1.sm.mkhc, Zpz_sc04621.1.g00020.1.sm.mkhc, Zpz_sc04670.1.g00030.1.sm.mk, Zpz_sc04701.1.g00010.1.am.mk, Zpz_sc04701.1.g00030.1.am.mk, Zpz_sc04732.1.g00020.1.am.mk, Zpz_sc04860.1.g00020.1.sm.mkhc, Zpz_sc04887.1.g00030.1.am.mkhc,
Zpz_sc05055.1.g00020.1.sm.mkhc, Zpz_sc05188.1.g00030.1.am.mkhc, Zpz_sc05216.1.g00030.1.am.mkhc

Targets with a motif in a conserved element (5129):
Zpz_sc00851.1.g00180.1.sm.mkhc, Zpz_sc03373.1.g00070.1.sm.mk, Zpz_sc00307.1.g00200.1.am.mk, Zpz_sc00157.1.g00610.1.sm.mk, Zpz_sc01559.1.g00240.1.am.mk, Zpz_sc00800.1.g00080.1.am.mk, Zpz_sc00361.1.g00310.1.am.mk, Zpz_sc00581.1.g00190.1.am.mk, Zpz_sc01243.1.g00010.1.am.mk, Zpz_sc00521.1.g00270.1.sm.mkhc, Zpz_sc00913.1.g00070.1.sm.mk, Zpz_sc00822.1.g00040.1.sm.mkhc, Zpz_sc00532.1.g00260.1.sm.mk, Zpz_sc00088.1.g00580.1.am.mk, Zpz_sc02337.1.g00010.1.am.mk, Zpz_sc00242.1.g00180.1.am.mk, Zpz_sc02206.1.g00080.1.am.mk, Zpz_sc00666.1.g00130.1.am.mkhc, Zpz_sc01488.1.g00020.1.sm.mk, Zpz_sc02442.1.g00110.1.sm.mkhc, Zpz_sc02625.1.g00010.1.sm.mkhc, Zpz_sc04163.1.g00020.1.am.mk, Zpz_sc00008.1.g01310.1.sm.mkhc, Zpz_sc02770.1.g00030.1.am.mk, Zpz_sc01602.1.g00010.1.sm.mk,
Zpz_sc02356.1.g00010.1.sm.mk, Zpz_sc03019.1.g00010.1.am.mk, Zpz_sc02095.1.g00060.1.es.mkhc, Zpz_sc00546.1.g00070.1.am.mk, Zpz_sc00793.1.g00110.1.am.mk, Zpz_sc02664.1.g00020.1.sm.mk, Zpz_sc01159.1.g00170.1.sm.mkhc, Zpz_sc00501.1.g00260.1.am.mk, Zpz_sc00124.1.g00260.1.am.mk, Zpz_sc00002.1.g01670.1.sm.mkhc, Zpz_sc00836.1.g00110.1.sm.mk, Zpz_sc00382.1.g00280.1.sm.mkhc, Zpz_sc01013.1.g00090.1.am.mk, Zpz_sc00090.1.g00490.1.sm.mk, Zpz_sc00003.1.g00730.1.am.mk, Zpz_sc00169.1.g00060.1.sm.mk, Zpz_sc00793.1.g00170.1.sm.mkhc, Zpz_sc03258.1.g00030.1.sm.mkhc, Zpz_sc01221.1.g00200.1.sm.mk, Zpz_sc03703.1.g00050.1.sm.mkhc, Zpz_sc01312.1.g00080.1.es.mkhc, Zpz_sc00374.1.g00150.1.es.mkhc, Zpz_sc00588.1.g00180.1.am.mk, Zpz_sc01802.1.g00070.1.am.mkhc, Zpz_sc03004.1.g00090.1.am.mk,
Zpz_sc03587.1.g00010.1.sm.mk, Zpz_sc01198.1.g00120.1.am.mk, Zpz_sc00375.1.g00330.1.sm.mkhc, Zpz_sc00398.1.g00150.1.sm.mkhc, Zpz_sc00778.1.g00110.1.sm.mk, Zpz_sc04248.1.g00050.1.am.mk, Zpz_sc02012.1.g00110.1.sm.mkhc, Zpz_sc02835.1.g00020.1.sm.mkhc, Zpz_sc00865.1.g00220.1.am.mk, Zpz_sc00598.1.g00150.1.sm.mk, Zpz_sc00075.1.g00240.1.sm.mkhc, Zpz_sc02495.1.g00030.1.sm.mkhc, Zpz_sc01431.1.g00150.1.am.mk, Zpz_sc01526.1.g00120.1.sm.mk, Zpz_sc00584.1.g00360.1.am.mk, Zpz_sc00942.1.g00010.1.am.mk, Zpz_sc00845.1.g00150.1.sm.mkhc, Zpz_sc05026.1.g00050.1.sm.mk, Zpz_sc00092.1.g00470.1.am.mkhc, Zpz_sc01328.1.g00030.1.am.mk, Zpz_sc00209.1.g00310.1.sm.mkhc, Zpz_sc01482.1.g00090.1.sm.mk, Zpz_sc00298.1.g00200.1.sm.mk, Zpz_sc00103.1.g00050.1.sm.mkhc, Zpz_sc00004.1.g00400.1.sm.mkhc,
Zpz_sc04454.1.g00030.1.sm.mk, Zpz_sc00350.1.g00050.1.sm.mk, Zpz_sc01841.1.g00120.1.am.mkhc, Zpz_sc03683.1.g00040.1.sm.mkhc, Zpz_sc01019.1.g00190.1.am.mk, Zpz_sc01414.1.g00030.1.sm.mkhc, Zpz_sc00986.1.g00190.1.sm.mkhc, Zpz_sc00374.1.g00320.1.am.mk, Zpz_sc01484.1.g00150.1.sm.mk, Zpz_sc00036.1.g01080.1.am.mkhc, Zpz_sc02319.1.g00130.1.sm.mk, Zpz_sc00472.1.g00130.1.sm.mk, Zpz_sc01027.1.g00120.1.sm.mkhc, Zpz_sc01249.1.g00050.1.am.mk, Zpz_sc00434.1.g00080.1.sm.mkhc, Zpz_sc01032.1.g00110.1.sm.mkhc, Zpz_sc00900.1.g00190.1.am.mk, Zpz_sc02443.1.g00150.1.sm.mkhc, Zpz_sc01410.1.g00020.1.am.mk, Zpz_sc03987.1.g00040.1.am.mk, Zpz_sc00103.1.g00170.1.am.mk, Zpz_sc02275.1.g00120.1.sm.mk, Zpz_sc01419.1.g00110.1.sm.mkhc, Zpz_sc01398.1.g00080.1.am.mk, Zpz_sc02240.1.g00010.1.sm.mk,
Zpz_sc01403.1.g00110.1.sm.mk, Zpz_sc00095.1.g00130.1.sm.mkhc, Zpz_sc00013.1.g00390.1.sm.mkhc, Zpz_sc00181.1.g00570.1.am.mk, Zpz_sc00219.1.g00290.1.sm.mk, Zpz_sc00465.1.g00110.1.am.mk, Zpz_sc00121.1.g00130.1.am.mkhc, Zpz_sc00240.1.g00080.1.sm.mk, Zpz_sc00269.1.g00310.1.am.mk, Zpz_sc00205.1.g00070.1.sm.mkhc, Zpz_sc00951.1.g00060.1.sm.mkhc, Zpz_sc01446.1.g00060.1.am.mk, Zpz_sc00854.1.g00350.1.sm.mkhc, Zpz_sc00891.1.g00180.1.sm.mk, Zpz_sc03854.1.g00060.1.sm.mkhc, Zpz_sc00999.1.g00190.1.sm.mk, Zpz_sc00234.1.g00510.1.es.mkhc, Zpz_sc00472.1.g00140.1.am.mk, Zpz_sc00587.1.g00220.1.am.mk, Zpz_sc00918.1.g00050.1.am.mkhc, Zpz_sc00777.1.g00030.1.sm.mk, Zpz_sc00407.1.g00090.1.sm.mkhc, Zpz_sc01769.1.g00010.1.am.mk, Zpz_sc03423.1.g00010.1.am.mk, Zpz_sc01996.1.g00040.1.sm.mkhc,
Zpz_sc00017.1.g00090.1.am.mk, Zpz_sc00466.1.g00130.1.sm.mk, Zpz_sc01500.1.g00030.1.sm.mk, Zpz_sc00027.1.g00350.1.sm.mkhc, Zpz_sc01298.1.g00190.1.sm.mkhc, Zpz_sc01021.1.g00100.1.sm.mkhc, Zpz_sc02250.1.g00110.1.sm.mk, Zpz_sc00357.1.g00180.1.am.mk, Zpz_sc00269.1.g00140.1.sm.mkhc, Zpz_sc00111.1.g00390.1.sm.mkhc, Zpz_sc01248.1.g00030.1.am.mk, Zpz_sc00196.1.g00470.1.am.mk, Zpz_sc02629.1.g00030.1.sm.mkhc, Zpz_sc01292.1.g00200.1.sm.mk, Zpz_sc00001.1.g00650.1.sm.mkhc, Zpz_sc00016.1.g01030.1.am.mkhc, Zpz_sc03732.1.g00040.1.am.mk, Zpz_sc02457.1.g00060.1.am.mkhc, Zpz_sc00282.1.g00250.1.am.mk, Zpz_sc00097.1.g00180.1.sm.mkhc, Zpz_sc02168.1.g00090.1.sm.mkhc, Zpz_sc00501.1.g00250.1.sm.mk, Zpz_sc00533.1.g00330.1.am.mk, Zpz_sc02363.1.g00090.1.am.mk, Zpz_sc00422.1.g00210.1.am.mk,
Zpz_sc03810.1.g00030.1.sm.mk, Zpz_sc00208.1.g00270.1.sm.mkhc, Zpz_sc00192.1.g00430.1.sm.mk, Zpz_sc02452.1.g00020.1.sm.mkhc, Zpz_sc02421.1.g00110.1.am.mk, Zpz_sc03424.1.g00010.1.sm.mkhc, Zpz_sc00435.1.g00380.1.sm.mkhc, Zpz_sc00445.1.g00160.1.am.mk, Zpz_sc00889.1.g00300.1.am.mkhc, Zpz_sc01298.1.g00170.1.sm.mk, Zpz_sc00461.1.g00240.1.am.mk, Zpz_sc02813.1.g00080.1.sm.mkhc, Zpz_sc02185.1.g00080.1.sm.mkhc, Zpz_sc00177.1.g00150.1.sm.mkhc, Zpz_sc00228.1.g00170.1.am.mk, Zpz_sc00079.1.g00610.1.sm.mk, Zpz_sc00261.1.g00160.1.am.mk, Zpz_sc00298.1.g00220.1.sm.mkhc, Zpz_sc01325.1.g00130.1.sm.mk, Zpz_sc00791.1.g00120.1.sm.mk, Zpz_sc03024.1.g00090.1.am.mk, Zpz_sc02124.1.g00120.1.am.mkhc, Zpz_sc01511.1.g00050.1.sm.mk, Zpz_sc00016.1.g01170.1.sm.mk, Zpz_sc01270.1.g00030.1.sm.mkhc,
Zpz_sc01504.1.g00050.1.am.mk, Zpz_sc00149.1.g00550.1.am.mk, Zpz_sc02363.1.g00100.1.sm.mk, Zpz_sc01680.1.g00060.1.am.mk, Zpz_sc00174.1.g00500.1.am.mkhc, Zpz_sc00707.1.g00060.1.sm.mkhc, Zpz_sc01092.1.g00100.1.sm.mk, Zpz_sc01860.1.g00020.1.sm.mkhc, Zpz_sc00857.1.g00220.1.sm.mkhc, Zpz_sc03706.1.g00020.1.sm.mk, Zpz_sc00657.1.g00260.1.sm.mk, Zpz_sc01289.1.g00180.1.sm.mk, Zpz_sc01789.1.g00120.1.sm.mk, Zpz_sc00605.1.g00020.1.sm.mkhc, Zpz_sc00496.1.g00150.1.sm.mkhc, Zpz_sc00799.1.g00130.1.sm.mkhc, Zpz_sc00350.1.g00060.1.am.mk, Zpz_sc02460.1.g00010.1.am.mk, Zpz_sc00276.1.g00210.1.am.mk, Zpz_sc00772.1.g00010.1.am.mk, Zpz_sc04223.1.g00050.1.sm.mk, Zpz_sc02118.1.g00100.1.sm.mkhc, Zpz_sc00550.1.g00370.1.sm.mk, Zpz_sc01105.1.g00100.1.sm.mk, Zpz_sc00586.1.g00290.1.am.mk,
Zpz_sc00242.1.g00390.1.sm.mkhc, Zpz_sc00987.1.g00110.1.sm.mk, Zpz_sc03797.1.g00010.1.sm.mkhc, Zpz_sc02931.1.g00030.1.sm.mk, Zpz_sc00196.1.g00250.1.sm.mk, Zpz_sc00150.1.g00460.1.am.mk, Zpz_sc00563.1.g00170.1.am.mk, Zpz_sc00214.1.g00060.1.sm.mkhc, Zpz_sc00892.1.g00090.1.sm.mkhc, Zpz_sc01979.1.g00070.1.am.mk, Zpz_sc01198.1.g00110.1.am.mk, Zpz_sc00143.1.g00140.1.sm.mkhc, Zpz_sc02377.1.g00100.1.am.mk, Zpz_sc01988.1.g00050.1.sm.mkhc, Zpz_sc03097.1.g00020.1.sm.mkhc, Zpz_sc00092.1.g00030.1.am.mk, Zpz_sc03905.1.g00020.1.am.mk, Zpz_sc00113.1.g00410.1.am.mk, Zpz_sc00797.1.g00320.1.sm.mk, Zpz_sc00399.1.g00090.1.am.mkhc, Zpz_sc00106.1.g00090.1.am.mk, Zpz_sc00241.1.g00190.1.am.mk, Zpz_sc01201.1.g00090.1.am.mk, Zpz_sc00496.1.g00220.1.sm.mkhc, Zpz_sc00261.1.g00330.1.sm.mk,
Zpz_sc03758.1.g00070.1.sm.mk, Zpz_sc02693.1.g00100.1.sm.mk, Zpz_sc00822.1.g00020.1.sm.mk, Zpz_sc02614.1.g00050.1.sm.mkhc, Zpz_sc00179.1.g00150.1.sm.mk, Zpz_sc00371.1.g00090.1.sm.mkhc, Zpz_sc02090.1.g00040.1.sm.mkhc, Zpz_sc00817.1.g00290.1.am.mk, Zpz_sc02399.1.g00020.1.am.mk, Zpz_sc00506.1.g00180.1.sm.mk, Zpz_sc00148.1.g00320.1.sm.mk, Zpz_sc00897.1.g00130.1.sm.mk, Zpz_sc02515.1.g00070.1.am.mkhc, Zpz_sc00279.1.g00500.1.sm.mkhc, Zpz_sc00627.1.g00120.1.sm.mk, Zpz_sc00617.1.g00030.1.am.mk, Zpz_sc01451.1.g00100.1.am.mk, Zpz_sc00046.1.g00720.1.sm.mkhc, Zpz_sc02130.1.g00030.1.sm.mkhc, Zpz_sc01671.1.g00030.1.sm.mk, Zpz_sc00491.1.g00210.1.am.mk, Zpz_sc04202.1.g00010.1.am.mk, Zpz_sc00311.1.g00490.1.sm.mk, Zpz_sc01884.1.g00160.1.am.mk, Zpz_sc00956.1.g00100.1.sm.mkhc,
Zpz_sc00972.1.g00070.1.sm.mk, Zpz_sc00318.1.g00310.1.am.mk, Zpz_sc02518.1.g00030.1.am.mk, Zpz_sc00279.1.g00110.1.sm.mkhc, Zpz_sc02625.1.g00050.1.sm.mkhc, Zpz_sc00774.1.g00280.1.am.mk, Zpz_sc00017.1.g00720.1.am.mk, Zpz_sc00964.1.g00300.1.sm.mk, Zpz_sc00135.1.g00300.1.am.mk, Zpz_sc02314.1.g00020.1.sm.mkhc, Zpz_sc01324.1.g00130.1.sm.mk, Zpz_sc00004.1.g01130.1.sm.mkhc, Zpz_sc00499.1.g00130.1.sm.mkhc, Zpz_sc02465.1.g00120.1.sm.mkhc, Zpz_sc00756.1.g00030.1.am.mk, Zpz_sc01134.1.g00030.1.sm.mk, Zpz_sc01107.1.g00100.1.sm.mk, Zpz_sc01357.1.g00130.1.am.mk, Zpz_sc00286.1.g00390.1.sm.mk, Zpz_sc00897.1.g00120.1.sm.mk, Zpz_sc01126.1.g00070.1.sm.mkhc, Zpz_sc00077.1.g00020.1.sm.mkhc, Zpz_sc00756.1.g00130.1.sm.mkhc, Zpz_sc02153.1.g00020.1.sm.mk, Zpz_sc00621.1.g00070.1.sm.mkhc,
Zpz_sc04589.1.g00010.1.sm.mkhc, Zpz_sc00157.1.g00550.1.am.mk, Zpz_sc01698.1.g00090.1.sm.mk, Zpz_sc03997.1.g00010.1.am.mk, Zpz_sc00607.1.g00210.1.am.mk, Zpz_sc00113.1.g00460.1.am.mk, Zpz_sc01260.1.g00200.1.am.mk, Zpz_sc00238.1.g00100.1.sm.mk, Zpz_sc01224.1.g00170.1.sm.mkhc, Zpz_sc01730.1.g00030.1.am.mk, Zpz_sc00782.1.g00220.1.am.mk, Zpz_sc00096.1.g00200.1.sm.mkhc, Zpz_sc00998.1.g00280.1.am.mk, Zpz_sc00007.1.g00920.1.am.mkhc, Zpz_sc00448.1.g00140.1.am.mk, Zpz_sc00394.1.g00210.1.sm.mkhc, Zpz_sc00595.1.g00090.1.sm.mkhc, Zpz_sc01067.1.g00090.1.es.mkhc, Zpz_sc01067.1.g00280.1.am.mk, Zpz_sc00235.1.g00510.1.sm.mkhc, Zpz_sc00116.1.g00080.1.sm.mkhc, Zpz_sc02629.1.g00070.1.sm.mkhc, Zpz_sc00964.1.g00060.1.am.mk, Zpz_sc04979.1.g00060.1.am.mk, Zpz_sc01577.1.g00090.1.am.mkhc,
Zpz_sc00001.1.g00080.1.am.mk, Zpz_sc00088.1.g00340.1.sm.mkhc, Zpz_sc00069.1.g00090.1.am.mk, Zpz_sc02996.1.g00140.1.am.mk, Zpz_sc00142.1.g00550.1.sm.mkhc, Zpz_sc00395.1.g00450.1.sm.mk, Zpz_sc00899.1.g00240.1.am.mk, Zpz_sc00095.1.g00640.1.sm.mkhc, Zpz_sc00579.1.g00340.1.am.mk, Zpz_sc01039.1.g00210.1.sm.mk, Zpz_sc00096.1.g00220.1.sm.mkhc, Zpz_sc01119.1.g00030.1.sm.mkhc, Zpz_sc00036.1.g00110.1.am.mk, Zpz_sc02161.1.g00020.1.am.mk, Zpz_sc01803.1.g00060.1.sm.mkhc, Zpz_sc00629.1.g00220.1.sm.mk, Zpz_sc01093.1.g00170.1.am.mk, Zpz_sc03214.1.g00050.1.sm.mkhc, Zpz_sc01539.1.g00070.1.sm.mkhc, Zpz_sc00875.1.g00010.1.sm.mk, Zpz_sc04168.1.g00010.1.sm.mkhc, Zpz_sc00358.1.g00220.1.sm.mkhc, Zpz_sc02734.1.g00080.1.am.mk, Zpz_sc00895.1.g00080.1.sm.mkhc, Zpz_sc00412.1.g00420.1.sm.mkhc,
Zpz_sc01312.1.g00150.1.sm.mk, Zpz_sc01405.1.g00190.1.sm.mkhc, Zpz_sc01264.1.g00040.1.sm.mkhc, Zpz_sc01608.1.g00130.1.sm.mkhc, Zpz_sc04395.1.g00020.1.sm.mkhc, Zpz_sc00007.1.g00340.1.sm.mkhc, Zpz_sc00712.1.g00030.1.sm.mkhc, Zpz_sc01057.1.g00150.1.sm.mk, Zpz_sc00145.1.g00370.1.sm.mkhc, Zpz_sc00746.1.g00080.1.am.mk, Zpz_sc02497.1.g00100.1.am.mk, Zpz_sc01503.1.g00060.1.am.mk, Zpz_sc00970.1.g00170.1.sm.mkhc, Zpz_sc00103.1.g00670.1.am.mk, Zpz_sc01218.1.g00050.1.sm.mk, Zpz_sc03346.1.g00030.1.am.mk, Zpz_sc00559.1.g00290.1.sm.mkhc, Zpz_sc00104.1.g00290.1.sm.mkhc, Zpz_sc00629.1.g00290.1.am.mk, Zpz_sc02841.1.g00020.1.am.mk, Zpz_sc01817.1.g00030.1.am.mk, Zpz_sc00027.1.g00250.1.sm.mk, Zpz_sc02006.1.g00040.1.am.mkhc, Zpz_sc00124.1.g00320.1.am.mk, Zpz_sc01882.1.g00090.1.am.mkhc,
Zpz_sc00627.1.g00430.1.sm.mk, Zpz_sc01489.1.g00070.1.am.mk, Zpz_sc02421.1.g00100.1.am.mk, Zpz_sc01084.1.g00070.1.am.mk, Zpz_sc00282.1.g00300.1.sm.mkhc, Zpz_sc00866.1.g00160.1.am.mk, Zpz_sc02259.1.g00020.1.sm.mkhc, Zpz_sc03890.1.g00030.1.am.mk, Zpz_sc00236.1.g00120.1.am.mkhc, Zpz_sc00021.1.g00440.1.sm.mk, Zpz_sc00385.1.g00460.1.sm.mkhc, Zpz_sc03908.1.g00030.1.sm.mkhc, Zpz_sc00769.1.g00010.1.am.mk, Zpz_sc00031.1.g00870.1.es.mkhc, Zpz_sc01793.1.g00170.1.am.mkhc, Zpz_sc00149.1.g00310.1.am.mkhc, Zpz_sc00372.1.g00250.1.es.mkhc, Zpz_sc00053.1.g00250.1.am.mkhc, Zpz_sc00130.1.g00140.1.sm.mk, Zpz_sc00134.1.g00310.1.sm.mkhc, Zpz_sc02100.1.g00060.1.am.mk, Zpz_sc02804.1.g00160.1.sm.mkhc, Zpz_sc01725.1.g00030.1.am.mk, Zpz_sc00803.1.g00110.1.sm.mkhc, Zpz_sc04024.1.g00030.1.sm.mkhc,
Zpz_sc01060.1.g00060.1.sm.mkhc, Zpz_sc03089.1.g00030.1.am.mk, Zpz_sc00175.1.g00680.1.sm.mk, Zpz_sc02089.1.g00080.1.sm.mkhc, Zpz_sc02893.1.g00020.1.sm.mkhc, Zpz_sc01086.1.g00060.1.sm.mk, Zpz_sc03689.1.g00070.1.sm.mkhc, Zpz_sc00279.1.g00180.1.sm.mk, Zpz_sc01579.1.g00160.1.sm.mkhc, Zpz_sc01408.1.g00060.1.sm.mk, Zpz_sc03810.1.g00010.1.sm.mk, Zpz_sc01036.1.g00060.1.am.mkhc, Zpz_sc01775.1.g00020.1.am.mk, Zpz_sc04118.1.g00030.1.am.mk, Zpz_sc03882.1.g00030.1.sm.mkhc, Zpz_sc00889.1.g00320.1.sm.mk, Zpz_sc01668.1.g00130.1.sm.mk, Zpz_sc00878.1.g00030.1.sm.mkhc, Zpz_sc01058.1.g00180.1.am.mk, Zpz_sc02941.1.g00010.1.sm.mk, Zpz_sc01188.1.g00130.1.sm.mkhc, Zpz_sc00099.1.g00170.1.sm.mk, Zpz_sc00532.1.g00400.1.sm.mk, Zpz_sc00522.1.g00140.1.am.mkhc, Zpz_sc00187.1.g00190.1.sm.mk

Regulon: Zpz_sc01107.1.g00210.1.sm.mk targets
